Organism: Lolium perenne
Source: MapMan bin assignment (PLAZA 5.0)

Genes assigned to this bin (1):
- V3.Lp_chr5_0G16430

MapMan bin: Protein homeostasis > protein quality control > ER Quality Control (ERQC) machinery > BiP chaperone system > nucleotide exchange factor (Sil1)
Identifier: 19.1.1.2.6
Parent bin: Protein homeostasis > protein quality control > ER Quality Control (ERQC) machinery > BiP chaperone system
